# Cadherin signaling - Sinocyclocheilus anshuiensis (part 1 of 2)
KEGG pathway sanh04519
Organism: Sinocyclocheilus anshuiensis (Eukaryotes > Animals > Fishes > Cypriniformes)
Derived from the reference map by orthology, which does not show that the pathway is active here.

Interactions and regulation (reference wiring, genes placed by orthology):
Key: -> activation, -| inhibition, => induced expression, =| repressed expression, --- binding, -+- dissociation, ..> indirect effect, -/- lost interaction, ... state change.
the complex of wasf1 + brk1 + cyfip2 group (cyfip2, 107658125 [CYFIP], 107673532 [CYFIP], 107685293 [CYFIP]) -> arpc5la group (arpc5la, arpc3, actr3, arpc2, 107696169 [ARPC5], 107682676 [ARPC3], 107703415 [ARPC1A_B], 107664653 [ACTR3], 107685483 [ACTR3], 107660226 [ACTR2], 107675551 [ACTR2], 107684259 [ACTR2], 107692827 [ACTR2], 107696725 [ACTR2], 107702694 [ACTR2], 107688957 [ARPC2])
arpc5la group -> actb1 group (actb1, actb2, 107674630 [ACTB_G1], 107702535 [ACTB_G1])
wnt4 group (wnt4, wnt2, wnt3a, wnt5b, wnt5a, wnt6b, wnt7ab, wnt7ba, wnt7bb, wnt10a, wnt10b, 107656279 [WNT16], 107658764 [WNT16], 107654407 [WNT4], 107671942 [WNT4], 107704912 [WNT4], 107681946 [WNT1], 107695811 [WNT1], 107655781 [WNT2], 107666178 [WNT2], 107669677 [WNT2], 107679746 [WNT2], 107657278 [WNT3], 107661901 [WNT3], 107665892 [WNT3], 107660140 [WNT6], 107672249 [WNT6], 107688914 [WNT6], 107664847 [WNT7], 107685644 [WNT7], 107691337 [WNT7], 107664328 [WNT8], 107664333 [WNT8], 107668784 [WNT8], 107669111 [WNT8], 107669112 [WNT8], 107673931 [WNT8], 107672309 [WNT10], 107681943 [WNT10], 107655896 [WNT11], 107686210 [WNT11], 107691650 [WNT11], 107700898 [WNT11], 107654519 [WNT9], 107671764 [WNT9], 107674619 [WNT9]) -> the complex of 107654131 [LRP5_6] group (107654131 [LRP5_6], 107680820 [LRP5_6], 107701357 [LRP5_6], 107701817 [LRP5_6]) + fzd9b group (fzd9b, fzd8a, fzd8b, fzd3b, fzd3a, fzd7b, fzd1, fzd7a, fzd4, fzd6, 107659609 [FZD9_10], 107669258 [FZD9_10], 107684624 [FZD9_10], 107691792 [FZD9_10], 107695150 [FZD9_10], 107658461 [FZD2], 107674136 [FZD2], 107698527 [FZD5_8], 107665105 [FZD3], 107698353 [FZD3], 107659095 [FZD1_7], 107668396 [FZD1_7], 107677598 [FZD1_7], 107689595 [FZD4])
the complex of 107654131 [LRP5_6] group + fzd9b group -> dvl3a group (dvl3a, 107655081 [DVL], 107656555 [DVL], 107670590 [DVL], 107671749 [DVL], 107671937 [DVL], 107675505 [DVL], 107683544 [DVL], 107685713 [DVL], 107695763 [DVL])
dvl3a group -| the complex of gsk3ba group (gsk3ba, 107675878 [GSK3B], 107684292 [GSK3B], 107703010 [GSK3B]) + axin1 group (axin1, axin2, 107662718 [AXIN1], 107701905 [AXIN2]) + 107653779 [APC] group (107653779 [APC], 107658524 [APC], 107692017 [APC], 107698002 [APC])
rhoac group (rhoac, 107665054 [RHOA], 107666088 [RHOA], 107668165 [RHOA], 107669667 [RHOA], 107669674 [RHOA], 107679616 [RHOA], 107679717 [RHOA], 107681330 [RHOA], 107700318 [RHOA], 107704623 [RHOA], 107705003 [RHOA]) -> rock1 group (rock1, rock2, 107660398 [ROCK1], 107681539 [ROCK2], 107696174 [ROCK2], 107698402 [ROCK2])
rock1 group -> chuk group (chuk, ikbkb, 107666359 [IKBKA], 107657029 [IKBKG], 107672044 [IKBKG]) (indirect effect)
chuk group -> 107658182 [NFKBIA]/107693152 [NFKBIA] (phosphorylation)
107658182 [NFKBIA]/107693152 [NFKBIA] -+- 107670401 [RELA]
the complex of 107655665 [PCDHA] group (107655665 [PCDHA], 107660888 [PCDHA], 107678002 [PCDHA], 107687386 [PCDHA]) + 107677965 [PCDHB] + 107687322 [PCDHGC] -| ptk2bb group (ptk2bb, 107653750 [PTK2B], 107692419 [PTK2B], 107701495 [PTK2B]); ptk2ab/107655096 [PTK2]/107672068 [PTK2]
ptk2bb group -| rac1b group (rac1b, 107664344 [RAC1], 107684746 [RAC1], 107695557 [RAC1], 107688152 [RAC3])
ptk2bb group -| gsk3ba group (phosphorylation)
rac1b group -> wasf1
107687322 [PCDHGC] -> axin1 group (indirect effect)
axin1 group -> the complex of gsk3ba group + 107653779 [APC] group + 107680342 [CSNK1A]/107680963 [CSNK1A]
ctnna1 group (ctnna1, ctnna2, 107680619 [CTNNA], 107689478 [CTNNA]) -| chuk group
cdh4 group (cdh4, cdh7, cdh11, cdh13, cdh15, 107684812 [CDH2], 107698948 [CDH2], 107701519 [CDH2], 107655831 [CDH5], 107704826 [CDH5], 107674380 [CDH7], 107655534 [CDH11], 107653103 [CDH12], 107685865 [CDH15], 107662865 [CDH1], 107663036 [CDH1], 107685849 [CDH1], 107685862 [CDH1], 107698680 [CDH1]) --- jupb group (jupb, jupa, 107666348 [JUP], 107674533 [JUP])
cdh4 group -> 107677280 [EGFR] group (107677280 [EGFR], 107681784 [EGFR], 107690979 [EGFR], 107691124 [EGFR], 107684762 [ERBB2], 107694064 [ERBB2]); 107658606 [FGFR1] group (107658606 [FGFR1], 107678426 [FGFR1], 107678428 [FGFR1], 107689322 [FGFR1], 107698118 [FGFR1]); 107665714 [MET]/107679602 [MET]; kdr group (kdr, 107660442 [FLT4], 107679111 [FLT4], 107683984 [KDR]); igf1ra/107660938 [IGF1R]/107674748 [IGF1R]; pdgfrb group (pdgfrb, 107665286 [PDGFRA], 107683957 [PDGFRA], 107690880 [PDGFRB])
jupb group --- ctnna1 group
ctnna1 group --- ajuba group (ajuba, 107659186 [AJUBA], 107662496 [AJUBA], 107668466 [AJUBA], 107668830 [AJUBA], 107688969 [AJUBA], 107703922 [AJUBA]); actb1 group; vcla group (vcla, actn4, 107668196 [FMN1], 107678828 [AF6], 107697133 [AF6], 107696030 [LIMA1], 107655431 [VCL], 107659638 [VCL], 107676424 [VCL], 107654957 [ACTN1_4], 107680897 [ACTN1_4])
ajuba group -> the complex of 107680938 [TEAD]/107696449 [TEAD] + wwtr1/107662944 [WWTR1] (indirect effect)
ajuba group -| the complex of 107658249 [LATS1_2] group (107658249 [LATS1_2], 107660506 [LATS1_2], 107668891 [LATS1_2], 107678322 [LATS1_2]) + 107675794 [MOB1]/107676665 [MOB1]/107702973 [MOB1]
the complex of 107658249 [LATS1_2] group + 107675794 [MOB1]/107676665 [MOB1]/107702973 [MOB1] -| the complex of 107680938 [TEAD]/107696449 [TEAD] + wwtr1/107662944 [WWTR1] (phosphorylation)
vcla group --- actb1 group
arhgap35b/107661244 [ARHGAP35] -| rhoac group
107653827 [STK3]/107702102 [STK3] -> 107658249 [LATS1_2] group (phosphorylation)
107657970 [PCDHD1] group (107657970 [PCDHD1], 107680965 [PCDHD1], 107681559 [PCDHD1], 107702324 [PCDHD1]) -| ppp1cab group (ppp1cab, ppp1caa, ppp1cc, 107654860 [PPP1C], 107658444 [PPP1C], 107659256 [PPP1C], 107667909 [PPP1C], 107674520 [PPP1C], 107677890 [PPP1C], 107690779 [PPP1C])
107660444 [PCDH12_17_18]/107687749 [PCDH12_17_18] -> the complex of gsk3ba group + 107653779 [APC] group + 107680342 [CSNK1A]/107680963 [CSNK1A] (indirect effect)
107660444 [PCDH12_17_18]/107687749 [PCDH12_17_18] -> taok1a group (taok1a, taok2a, taok2b, taok3a, 107660777 [TAO], 107678872 [TAO], 107681865 [TAO], 107685056 [TAO], 107689926 [TAO], 107699916 [TAO])
107660444 [PCDH12_17_18]/107687749 [PCDH12_17_18] --- cdh11 group (cdh11, 107684812 [CDH2], 107698948 [CDH2], 107701519 [CDH2], 107655534 [CDH11])
mapk12b group (mapk12b, mapk14b, 107653398 [P38], 107656380 [P38], 107658737 [P38], 107658913 [P38], 107666627 [P38], 107668071 [P38], 107674288 [P38], 107678860 [P38], 107680431 [P38], 107681372 [P38]) -> the complex of 107684812 [CDH2]/107698948 [CDH2]/107701519 [CDH2] + 107660444 [PCDH12_17_18]/107687749 [PCDH12_17_18] + taok1a group
107677280 [EGFR] group -> rras group (rras, mrasa, kras, nras, 107658490 [RRAS2], 107688170 [RRAS2], 107700612 [RRAS2], 107653555 [MRAS], 107663675 [MRAS], 107700214 [MRAS], 107675296 [HRAS], 107675668 [HRAS], 107695370 [HRAS], 107696631 [HRAS], 107653435 [KRAS], 107675456 [KRAS], 107664995 [NRAS]) (indirect effect)
rras group -> raf1a/raf1b/107675968 [RAF1]
raf1a/raf1b/107675968 [RAF1] -> map2k1 group (map2k1, map2k2b, 107672217 [MAP2K1], 107655207 [MAP2K2], 107676947 [MAP2K2], 107676988 [MAP2K2], 107696522 [MAP2K2]) (phosphorylation)
map2k1 group -> mapk1 group (mapk1, 107668740 [ERK], 107686994 [ERK], 107690275 [ERK]) (phosphorylation)
107660444 [PCDH12_17_18]/107687749 [PCDH12_17_18] --- 107684812 [CDH2]/107698948 [CDH2]/107701519 [CDH2]; the complex of wasf1 + brk1 + cyfip2 group
the complex of wasf1 + brk1 + cyfip2 group -> arpc5la group
actb1 group -> 107684812 [CDH2]/107698948 [CDH2]/107701519 [CDH2]; gabrr2a group (gabrr2a, gabra2a, gabra6a, gabra5, gabra2b, gabra4, gabrb1, gabrb2, gabrp, gabrzb, 107660528 [GABRR], 107663623 [GABRR], 107671347 [GABRR], 107677688 [GABRR], 107680312 [GABRR], 107680313 [GABRR], 107686176 [GABRR], 107693119 [GABRR], 107697425 [GABRR], 107661673 [GABRA], 107661675 [GABRA], 107661712 [GABRA], 107673539 [GABRA], 107678650 [GABRA], 107678653 [GABRA], 107684829 [GABRA], 107692987 [GABRA], 107692989 [GABRA], 107695105 [GABRA], 107661674 [GABRB], 107667065 [GABRB], 107673538 [GABRB], 107684828 [GABRB], 107685288 [GABRB], 107692986 [GABRB], 107684467 [GABRD], 107690714 [GABRD], 107661671 [GABRG], 107666522 [GABRG], 107667066 [GABRG], 107673620 [GABRG], 107692990 [GABRG], 107663569 [GABRP], 107664365 [GABRP], 107675029 [GABRP], 107677887 [GABRP], 107661713 [GABRQ], 107695092 [GABRQ]) (indirect effect)
107660444 [PCDH12_17_18]/107687749 [PCDH12_17_18] --- gabrr2a group
pkp1a/107696446 [PKP1] -| the complex of ywhaqa group (ywhaqa, ywhabb, ywhaqb, ywhabl, 107657663 [YWHAB_Q_Z], 107666107 [YWHAB_Q_Z], 107672854 [YWHAB_Q_Z], 107674035 [YWHAB_Q_Z], 107693242 [YWHAB_Q_Z], 107696406 [YWHAB_Q_Z], 107698656 [YWHAB_Q_Z], 107702878 [YWHAB_Q_Z], 107664946 [YWHAE], 107675403 [YWHAE], 107690422 [YWHAE], 107691823 [YWHAE], 107654312 [YWHAG_H], 107663956 [YWHAG_H], 107672408 [YWHAG_H], 107686466 [YWHAG_H], 107688000 [YWHAG_H], 107694031 [YWHAG_H]) + wwtr1/107662944 [WWTR1]
107659846 [PKP2]/107694692 [PKP2] -> wwtr1/107662944 [WWTR1] (indirect effect)
shoc2/107685511 [SHOC2] -> rras group
pcdh15a --- the complex of lhfpl3 + tmc8 group (tmc8, 107671241 [TMC], 107690339 [TMC], 107700770 [TMC]) + cib2/107659500 [CIB2]
107698769 [USH1G] --- myo1ea group (myo1ea, myo1d, myo1hb, myo1eb, 107660767 [MYO1], 107661193 [MYO1], 107663411 [MYO1], 107664008 [MYO1], 107669743 [MYO1], 107672858 [MYO1], 107676925 [MYO1], 107676995 [MYO1], 107677861 [MYO1], 107681422 [MYO1], 107685083 [MYO1], 107695252 [MYO1], 107700359 [MYO1], 107702514 [MYO1], 107703441 [MYO7A])
wnt4 group -> the complex of 107654131 [LRP5_6] group + fzd9b group
the complex of dsg2.2 group (dsg2.2, 107656730 [DSG2], 107671656 [DSG2], 107687165 [DSG2], 107687168 [DSG2]) + dsc2l/107687187 [DSC2] --- the complex of pkp1a group (pkp1a, 107696446 [PKP1], 107659846 [PKP2], 107694692 [PKP2]) + 107660412 [DSP] group (107660412 [DSP], 107661358 [DSP], 107671686 [DSP], 107672942 [DSP]) + jupb group
the complex of dsg2.2 group + dsc2l/107687187 [DSC2] -> scn3b group (scn3b, scn2b, scn4ba, scn12aa, 107670963 [SCN3B], 107666781 [SCN1B], 107666845 [SCN1B], 107669127 [SCN1B], 107686587 [SCN1B], 107686707 [SCN1B], 107701896 [SCN1B], 107699236 [SCN2B], 107661197 [SCN4B], 107663372 [SCN4B], 107699235 [SCN4B], 107687137 [SCN5A]) (indirect effect)
the complex of pkp1a group + 107660412 [DSP] group + jupb group --- krt97 group (krt97, krt18a.1, viml, vim, vimr1, 107653526 [KRT1], 107656510 [KRT1], 107665140 [KRT1], 107665142 [KRT1], krt1-19d, 107665144 [KRT1], 107666322 [KRT1], 107666324 [KRT1], 107666325 [KRT1], 107666326 [KRT1], 107666358 [KRT1], 107666613 [KRT1], 107667394 [KRT1], 107672537 [KRT1], 107673602 [KRT1], 107674510 [KRT1], 107674539 [KRT1], 107674540 [KRT1], 107674548 [KRT1], 107674549 [KRT1], 107680487 [KRT1], 107680517 [KRT1], 107680518 [KRT1], 107680524 [KRT1], 107680525 [KRT1], 107685033 [KRT1], 107685187 [KRT1], 107686498 [KRT1], 107688951 [KRT1], 107699777 [KRT1], 107666368 [KRT2], 107666380 [KRT2], 107667388 [KRT2], 107673521 [KRT2], 107681386 [KRT2], 107681390 [KRT2], 107694007 [KRT2], 107696908 [KRT2], 107698573 [KRT2], 107656267 [DES], 107658888 [DES], 107660100 [DES], 107668394 [DES], 107683363 [DES], 107688742 [DES], 107688844 [DES], 107700752 [DES], 107677286 [VIM])
107704787 [DCHS1_2] --- 107694441 [FAT4]/107704460 [FAT4]
107694441 [FAT4]/107704460 [FAT4] --- 107692737 [AMOTL]; 107655321 [MPP5]/107657730 [MPP5]/107704059 [MPP5]
celsr1b group (celsr1b, celsr1a, 107669597 [CELSR3], 107679402 [CELSR3], 107656894 [CELSR2], 107690562 [CELSR2], 107678303 [CELSR1], 107689740 [CELSR1]) --- the complex of celsr1b group + 107690494 [VANGL]/107690599 [VANGL]/107702770 [VANGL]
fat1b group (fat1b, fat2, fat3a, 107656821 [FAT1_3], 107662006 [FAT1_3], 107693906 [FAT1_3], 107698854 [FAT1_3], 107701125 [FAT1_3], 107702333 [FAT1_3]) --- brk1 group (cyfip2, brk1, wasf1, 107658125 [CYFIP], 107673532 [CYFIP], 107685293 [CYFIP]); enah/107679021 [VASP]/107692745 [VASP]
wnt5b group (wnt5b, wnt5a, 107655896 [WNT11], 107686210 [WNT11], 107691650 [WNT11], 107700898 [WNT11]) -> the complex of celsr1b group + fzd9b group
the complex of celsr1b group + fzd9b group -> the complex of dvl3a group + ankrd6b/107660530 [ANKRD6]/107680753 [ANKRD6]
the complex of dvl3a group + ankrd6b/107660530 [ANKRD6]/107680753 [ANKRD6] -> daam1b group (daam1b, 107656743 [DAAM], 107679992 [DAAM], 107683985 [DAAM], 107693144 [DAAM], 107697519 [DAAM])
the complex of dvl3a group + ankrd6b/107660530 [ANKRD6]/107680753 [ANKRD6] -> rac1b group (indirect effect)
daam1b group -+- rhoac group
rhoac group -> mapk10 group (mapk10, mapk8a, 107653969 [JNK], 107667593 [JNK], 107673832 [JNK], 107673914 [JNK], 107693656 [JNK], 107701924 [JNK]) (indirect effect)
rac1b group -> mapk10 group (indirect effect)

Genes:
107655781: protein Wnt-2b-A-like [K00182]
wnt2 (107660945): protein Wnt-2 [K00182]
107666178: protein Wnt-2b-A-like [K00182]
107669677: protein Wnt-2b-A-like [K00182]
107679746: protein Wnt-2b-A [K00182]
107657278: proto-oncogene Wnt-3 [K00312]
107661901: protein Wnt-3a-like [K00312]
107665892: proto-oncogene Wnt-3-like [K00312]
wnt3a (107671672): protein Wnt-3a [K00312]
wnt4 (107654388): protein Wnt-4a [K00408]
107654407: protein Wnt-4a-like [K00408]
107671942: protein Wnt-4-like [K00408]
107704912: protein Wnt-4-like [K00408]
wnt5b (107658849): protein Wnt-5b isoform X1 [K00444]
wnt5a (107693599): protein Wnt-5a-like [K00444]
107660140: protein Wnt-6-like [K00445]
wnt6b (107663826): protein Wnt-6-like [K00445]
107672249: protein Wnt-6-like [K00445]
107688914: protein Wnt-6-like [K00445]
107664847: protein Wnt-7b-like [K00572]
wnt7ab (107684886): protein Wnt-7a-like [K00572]
107685644: protein Wnt-7a [K00572]
107691337: protein Wnt-7a-like [K00572]
wnt7ba (107695867): protein Wnt-7b-like [K00572]
wnt7bb (107701192): protein Wnt-7b [K00572]
107664328: protein Wnt-8a-like [K00714]
107664333: protein Wnt-8a-like [K00714]
107668784: protein Wnt-8b [K00714]
107669111: protein Wnt-8a isoform X1 [K00714]
107669112: protein Wnt-8a-like [K00714]
107673931: protein Wnt-8b-like [K00714]
107654519: protein Wnt-9b-like [K01064]
107671764: protein Wnt-9a-like [K01064]
107674619: protein Wnt-9b-like [K01064]
wnt10a (107663825): protein Wnt-10a [K01357]
107672309: protein Wnt-10a-like [K01357]
107681943: protein Wnt-10b-like [K01357]
wnt10b (107695810): protein Wnt-10b [K01357]
107655896: protein Wnt-11 [K01384]
107686210: protein Wnt-11-like [K01384]
107691650: protein Wnt-11-like [K01384]
107700898: protein Wnt-11-like [K01384]
107656279: protein Wnt-16-like [K01558]
107658764: protein Wnt-16-like [K01558]
107653779: adenomatous polyposis coli protein-like [K02085]
107658524: adenomatous polyposis coli protein 2-like [K02085]
107692017: adenomatous polyposis coli protein-like isoform X1 [K02085]
107698002: adenomatous polyposis coli protein 2-like [K02085]
107662718: axin-1-like [K02157]
axin1 (107674664): axin-1 isoform X1 [K02157]
107658461: frizzled-2-like [K02235]
107674136: frizzled-2-like [K02235]
107665105: frizzled-3-like isoform X1 [K02329]
fzd3b (107693021): frizzled-3-like [K02329]
fzd3a (107696094): frizzled-3-like [K02329]
107698353: frizzled-3-like [K02329]
107655081: segment polarity protein dishevelled homolog DVL-1-like isoform X1 [K02353]
107656555: segment polarity protein dishevelled homolog DVL-1-like [K02353]
107670590: segment polarity protein dishevelled homolog DVL-3-like [K02353]
107671749: segment polarity protein dishevelled homolog DVL-3-like [K02353]
107671937: segment polarity protein dishevelled homolog DVL-3-like [K02353]
107675505: segment polarity protein dishevelled homolog DVL-2-like [K02353]
dvl3a (107681796): segment polarity protein dishevelled homolog DVL-3-like [K02353]
107683544: segment polarity protein dishevelled homolog DVL-2-like [K02353]
107685713: segment polarity protein dishevelled homolog DVL-1-like [K02353]
107695763: segment polarity protein dishevelled homolog DVL-1-like isoform X1 [K02353]
fzd4 (107670140): frizzled-4 [K02354]
107689595: frizzled-4-like [K02354]
fzd8a (107663731): frizzled-8 [K02375]
fzd8b (107698476): frizzled-8-like [K02375]
107698527: frizzled-5-like [K02375]
fzd6 (107704794): frizzled-6-like [K02376]
107659095: frizzled-1-like [K02432]
fzd7b (107660027): frizzled-7-A-like [K02432]
107668396: frizzled-7-A [K02432]
fzd1 (107673352): frizzled-1-like [K02432]
107677598: frizzled-7-A-like [K02432]
fzd7a (107677792): frizzled-7 [K02432]
tcf7 (107661683): transcription factor 7 [K02620]
107692971: transcription factor 7 [K02620]
107675296: GTPase HRas [K02833]
107675668: GTPase HRas-like isoform X1 [K02833]
107695370: GTPase HRas-like [K02833]
107696631: GTPase HRas [K02833]
107659609: frizzled-10-B-like [K02842]
107669258: frizzled-10-B-like [K02842]
107684624: frizzled-9-like [K02842]
107691792: frizzled-9 [K02842]
fzd9b (107691950): frizzled-9-like [K02842]
107695150: frizzled-9-like [K02842]
107654131: low-density lipoprotein receptor-related protein 5-like [K03068]
107680820: low-density lipoprotein receptor-related protein 6-like [K03068]
107701357: LOW QUALITY PROTEIN: low-density lipoprotein receptor-related protein 6-like [K03068]
107701817: low-density lipoprotein receptor-related protein 5-like [K03068]
gsk3ba (107661292): glycogen synthase kinase-3 beta isoform X1 [K03083; EC 2.7.11.26]
107675878: glycogen synthase kinase-3 beta-like isoform X1 [K03083; EC 2.7.11.26]
107684292: glycogen synthase kinase-3 beta-like [K03083; EC 2.7.11.26]
107703010: glycogen synthase kinase-3 beta-like [K03083; EC 2.7.11.26]
107681946: protein Wnt-1-like [K03209]
107695811: protein Wnt-1 [K03209]
107677280: epidermal growth factor receptor-like [K04361; EC 2.7.10.1]
107681784: epidermal growth factor receptor-like isoform X1 [K04361; EC 2.7.10.1]
107690979: melanoma receptor tyrosine-protein kinase-like [K04361; EC 2.7.10.1]
107691124: epidermal growth factor receptor-like isoform X1 [K04361; EC 2.7.10.1]
107658606: fibroblast growth factor receptor 1-A-like isoform X1 [K04362; EC 2.7.10.1]
107678426: fibroblast growth factor receptor 1-A-like [K04362; EC 2.7.10.1]
107678428: fibroblast growth factor receptor 1-A-like [K04362; EC 2.7.10.1]
107689322: fibroblast growth factor receptor 1-A-like [K04362; EC 2.7.10.1]
107698118: fibroblast growth factor receptor 1-A isoform X1 [K04362; EC 2.7.10.1]
107665286: platelet-derived growth factor receptor alpha [K04363; EC 2.7.10.1]
107683957: platelet-derived growth factor receptor alpha-like [K04363; EC 2.7.10.1]
107675968: RAF proto-oncogene serine/threonine-protein kinase-like isoform X1 [K04366; EC 2.7.11.1]
raf1a (107684881): RAF proto-oncogene serine/threonine-protein kinase-like isoform X1 [K04366; EC 2.7.11.1]
raf1b (107687309): RAF proto-oncogene serine/threonine-protein kinase [K04366; EC 2.7.11.1]
107672217: dual specificity mitogen-activated protein kinase kinase 1-like [K04368; EC 2.7.12.2]
map2k1 (107686295): dual specificity mitogen-activated protein kinase kinase 1 [K04368; EC 2.7.12.2]
107655207: dual specificity mitogen-activated protein kinase kinase 2-like [K04369; EC 2.7.12.2]
map2k2b (107671813): dual specificity mitogen-activated protein kinase kinase 2-like [K04369; EC 2.7.12.2]
107676947: dual specificity mitogen-activated protein kinase kinase 2-like [K04369; EC 2.7.12.2]
107676988: dual specificity mitogen-activated protein kinase kinase 2 [K04369; EC 2.7.12.2]
107696522: dual specificity mitogen-activated protein kinase kinase 2-like [K04369; EC 2.7.12.2]
107668740: mitogen-activated protein kinase 1-like [K04371; EC 2.7.11.24]
107686994: mitogen-activated protein kinase 1-like [K04371; EC 2.7.11.24]
107690275: mitogen-activated protein kinase 1-like [K04371; EC 2.7.11.24]
mapk1 (107704570): mitogen-activated protein kinase 1 [K04371; EC 2.7.11.24]
axin2 (107664537): axin-2 [K04385]
107701905: axin-2-like [K04385]
107664344: ras-related C3 botulinum toxin substrate 1-like [K04392]
107684746: ras-related C3 botulinum toxin substrate 1-like [K04392]
107695557: ras-related C3 botulinum toxin substrate 1-like [K04392]
rac1b (107698781): ras-related C3 botulinum toxin substrate 1 [K04392]
cdc42 (107654387): cell division control protein 42 homolog isoform X1 [K04393]
107654444: cell division control protein 42 homolog isoform X1 [K04393]
107671972: cell division control protein 42 homolog [K04393]
cdc42l2 (107672009): cell division control protein 42 homolog isoform X1 [K04393]
107704915: cell division control protein 42 homolog [K04393]
107653827: serine/threonine-protein kinase 3 [K04412]
107702102: serine/threonine-protein kinase 3-like [K04412]
107660777: serine/threonine-protein kinase TAO3-like [K04429; EC 2.7.11.1]
taok1a (107664926): serine/threonine-protein kinase TAO1-like [K04429; EC 2.7.11.1]
107678872: serine/threonine-protein kinase TAO2-like isoform X1 [K04429; EC 2.7.11.1]
107681865: serine/threonine-protein kinase TAO3-like [K04429; EC 2.7.11.1]
taok2a (107684637): serine/threonine-protein kinase TAO2-like isoform X1 [K04429; EC 2.7.11.1]
107685056: serine/threonine-protein kinase TAO1-like [K04429; EC 2.7.11.1]
107689926: serine/threonine-protein kinase TAO2-like isoform X1 [K04429; EC 2.7.11.1]
taok2b (107693686): serine/threonine-protein kinase TAO2-like isoform X1 [K04429; EC 2.7.11.1]
taok3a (107697236): serine/threonine-protein kinase TAO3-like [K04429; EC 2.7.11.1]
107699916: serine/threonine-protein kinase TAO3-like [K04429; EC 2.7.11.1]
107653969: mitogen-activated protein kinase 8 isoform X1 [K04440; EC 2.7.11.24]
mapk10 (107662288): mitogen-activated protein kinase 10 isoform X1 [K04440; EC 2.7.11.24]
107667593: mitogen-activated protein kinase 9-like isoform X1 [K04440; EC 2.7.11.24]
mapk8a (107668799): mitogen-activated protein kinase 8B isoform X1 [K04440; EC 2.7.11.24]
107673832: mitogen-activated protein kinase 9-like isoform X1 [K04440; EC 2.7.11.24]
107673914: mitogen-activated protein kinase 8A isoform X1 [K04440; EC 2.7.11.24]
107693656: mitogen-activated protein kinase 8B-like [K04440; EC 2.7.11.24]
107701924: mitogen-activated protein kinase 10-like [K04440; EC 2.7.11.24]
107653398: mitogen-activated protein kinase 13-like [K04441; EC 2.7.11.24]
mapk12b (107656379): mitogen-activated protein kinase 12-like [K04441; EC 2.7.11.24]
107656380: mitogen-activated protein kinase 11-like isoform X1 [K04441; EC 2.7.11.24]
107658737: mitogen-activated protein kinase 12-like [K04441; EC 2.7.11.24]
107658913: mitogen-activated protein kinase 11-like [K04441; EC 2.7.11.24]
107666627: mitogen-activated protein kinase 14A-like [K04441; EC 2.7.11.24]
107668071: mitogen-activated protein kinase 14A isoform X1 [K04441; EC 2.7.11.24]
107674288: mitogen-activated protein kinase 13-like [K04441; EC 2.7.11.24]
107678860: mitogen-activated protein kinase 14A-like isoform X1 [K04441; EC 2.7.11.24]
107680431: mitogen-activated protein kinase 14B-like isoform X1 [K04441; EC 2.7.11.24]
107681372: mitogen-activated protein kinase 14A-like [K04441; EC 2.7.11.24]
mapk14b (107699338): mitogen-activated protein kinase 14B isoform X1 [K04441; EC 2.7.11.24]
chuk (107655432): inhibitor of nuclear factor kappa-B kinase subunit alpha isoform X1 [K04467; EC 2.7.11.10]
107666359: inhibitor of nuclear factor kappa-B kinase subunit alpha-like [K04467; EC 2.7.11.10]
107684123: transcription factor 7-like 2 [K04491]
107684275: lymphoid enhancer-binding factor 1-like isoform X1 [K04492]
107655368: CREB-binding protein-like isoform X1 [K04498; EC 2.3.1.48]
107659320: CREB-binding protein-like isoform X1 [K04498; EC 2.3.1.48]
crebbpb (107661648): CREB-binding protein-like isoform X1 [K04498; EC 2.3.1.48]
107672115: histone acetyltransferase p300-like [K04498; EC 2.3.1.48]
107692052: histone acetyltransferase p300-like isoform X1 [K04498; EC 2.3.1.48]
107695111: histone acetyltransferase p300-like [K04498; EC 2.3.1.48]
107695656: CREB-binding protein-like [K04498; EC 2.3.1.48]
107684238: presenilin-1-like [K04505; EC 3.4.23.-]
107687832: presenilin-1 [K04505; EC 3.4.23.-]
107690494: vang-like protein 1 isoform X1 [K04510]
107690599: vang-like protein 1 isoform X1 [K04510]
107702770: vang-like protein 2 [K04510]
107656743: disheveled-associated activator of morphogenesis 2-like isoform X1 [K04512]
107679992: disheveled-associated activator of morphogenesis 1-like isoform X1 [K04512]
107683985: disheveled-associated activator of morphogenesis 1-like [K04512]
107693144: disheveled-associated activator of morphogenesis 1-like [K04512]
107697519: disheveled-associated activator of morphogenesis 2-like [K04512]
daam1b (107701451): disheveled-associated activator of morphogenesis 1-like [K04512]
107665054: rho-related GTP-binding protein RhoA-A-like [K04513]
107666088: rho-related GTP-binding protein RhoA-D-like [K04513]
107668165: rho-related GTP-binding protein RhoA-D-like [K04513]
107669667: rho-related GTP-binding protein RhoA-B-like [K04513]
